# Streptomycin biosynthesis - Desulfovibrio ferrophilus
KEGG pathway dfl00521
Organism: Desulfovibrio ferrophilus (Prokaryotes > Bacteria > Thermodesulfobacteriota > Desulfovibrio)
Derived from the reference map by orthology, which does not show that the pathway is active here.
Class: Metabolism > Biosynthesis of other secondary metabolites

Streptomycin is an aminocyclitol-aminoglycoside antibiotic produced by Streptomyces griseus. Streptomycin consists of aminocyclitol (streptidine), 6-deoxyhexose (streptose), and N-methyl-L-glucosamine moieties, which are formed by independent biosynthetic pathways. All of the moieties are derived from D-glucose. The streptidine moiety is synthesized via myo-inositol, which is then oxidized at C-1 and transaminated to give scyllo-inosamine. After phosphorylation, the compound is transamidinated by arginine. The same procedure is repeated at the C-3 position. The streptose moiety is made from D-glucose via a dTDP-glucose pathway. The exact biosynthetic route for the N-methyl-L-glucosamine moiety is unknown, though the biosynthetic gene cluster have been proposed.

## dTDP-L-Rha biosynthesis, Glc-1P => dTDP-L-Rha (module M00793, complete in this genome)
1. D-Glucose 1-phosphate => dTDP-glucose. dTTP + D-Glucose 1-phosphate <=> Diphosphate + dTDP-glucose (R02328, EC 2.7.7.24). Catalysed by glucose-1-phosphate thymidylyltransferase: DFE_3044.
2. dTDP-glucose => dTDP-4-oxo-6-deoxy-D-glucose. dTDP-glucose <=> dTDP-4-oxo-6-deoxy-D-glucose + H2O (R06513, EC 4.2.1.46). Catalysed by dTDP-glucose 4,6-dehydratase: DFE_0440.
3. dTDP-4-oxo-6-deoxy-D-glucose <=> dTDP-4-dehydro-beta-L-rhamnose (R06514, EC 5.1.3.13). Catalysed by dTDP-4-dehydrorhamnose 3,5-epimerase: rmlC (DFE_2002).
4. dTDP-4-dehydro-beta-L-rhamnose => dTDP-L-rhamnose. dTDP-L-rhamnose + NADP+ <=> dTDP-4-dehydro-beta-L-rhamnose + NADPH + H+ (R02777, EC 1.1.1.133). Catalysed by dTDP-4-dehydrorhamnose reductase: DFE_0439.

## Further reactions
  D-Glucose 1-phosphate <=> D-Glucose 6-phosphate (R08639, EC 5.4.2.2). Catalysed by phosphomannomutase / phosphoglucomutase: DFE_2159.
  1D-myo-Inositol 3-phosphate => myo-Inositol. 1D-myo-Inositol 3-phosphate + H2O <=> myo-Inositol + Orthophosphate (R01187, EC 3.1.3.25). Catalysed by myo-inositol-1(or 4)-monophosphatase: DFE_0920.
  D-Glucose => D-Glucose 6-phosphate. ATP + D-Glucose <=> ADP + D-Glucose 6-phosphate (R00299, EC 2.7.1.2). Catalysed by glucokinase: DFE_0284.

## Modules complete in this genome
  dTDP-L-Rha biosynthesis, Glc-1P => dTDP-L-Rha (M00793)
